Organism: Nestor notabilis. Proteins placed by automatic annotation (unreviewed entries).

Sub-pathway: L-glutamate 5-semialdehyde from L-ornithine
Step 1 of 1: ornithine aminotransferase (EC 2.6.1.13). Genes: N333_07791 (A0A091TB13)
  a 2-oxocarboxylate + L-ornithine = L-glutamate 5-semialdehyde + an L-alpha-amino acid [RHEA:13877]
  L-ornithine + 2-oxoglutarate = L-glutamate 5-semialdehyde + L-glutamate [RHEA:25160]

Sub-pathway: L-proline from L-glutamate 5-semialdehyde
Step 1 of 1: pyrroline-5-carboxylate reductase (EC 1.5.1.2). Genes: N333_04531 (A0A091S032)
  L-proline + NADP(+) = (S)-1-pyrroline-5-carboxylate + NADPH + 2 H(+) [RHEA:14109]
  L-proline + NAD(+) = (S)-1-pyrroline-5-carboxylate + NADH + 2 H(+) [RHEA:14105]

Pathway: L-proline biosynthesis (amino-acid biosynthesis) in Nestor notabilis.
